DTDP-L-rhamnose biosynthesis in Streptococcus urinalis 2285-97

Class: Carbohydrate biosynthesis. Proteins placed by automatic annotation (unreviewed entries).

Other members. Genes: rfbD (STRUR_1437, G5KHC3)
